5-methoxycarbonylmethyl-2-thiouridine-tRNA biosynthesis in Zosterops lateralis melanops

Class: tRNA modification. Proteins placed by automatic annotation (unreviewed entries).

Other members. Genes: ENSZLMG00000006209.1 (A0A8D2P732), ENSZLMG00000005892.1 (A0A8D2P873), ENSZLMG00000008597.1 (A0A8D2PF81), ENSZLMG00000011214.1 (A0A8D2PP86), URM1 (A0A8D2PP98), CTU2 (A0A8D2PZI4)
